Starch and sucrose metabolism in Paraprevotella xylaniphila YIT 11841
Subsystem of AGORA2 Paraprevotella xylaniphila YIT 11841, a genome-scale metabolic model of Paraprevotella xylaniphila YIT 11841, version 2.01. It holds 15 reactions and 17 genes.
Reactions are grouped by the subsystem they have in other AGORA2 strains.

reaction | equation | compartment | EC | gene rule | PMID
1,4-beta-D-Glucan glucohydrolase | cellobiose + H2O -> 2 D-glucose | cytoplasm | 3.2.1.21 | g.3278.peg.714 or g.3278.peg.2264 or g.3278.peg.916 or g.3278.peg.196 or g.3278.peg.236 | -
beta-glucosidase (methyl-alpha-D-glucoside) | H2O + alpha-Methyl-D-glucoside <-> D-glucose + methanol | cytoplasm | 3.2.1.21 | g.3278.peg.196 or g.3278.peg.714 or g.3278.peg.2264 or g.3278.peg.916 | -
beta-glucosidase | H2O + beta-Methylglucoside <-> D-glucose + methanol | cytoplasm | 3.2.1.21 | g.3278.peg.2264 or g.3278.peg.714 or g.3278.peg.916 or g.3278.peg.196 | -
glycogen phosphorylase | Glycogen + phosphate -> D-Glucose 1-phosphate | cytoplasm | - | g.3278.peg.2260 | -
3 phospho D glyceroyl phosphate alpha D glucose 1 phosphate 6 phosphotransferase | 3-Phospho-D-glyceroyl phosphate + D-Glucose 1-phosphate <-> 3-Phospho-D-glycerate + Alpha-D-Glucose 1,6-bisphosphate | cytoplasm | - | g.3278.peg.741 | -
Glucose-1-phosphate cytidylyltransferase (EC 2.7.7.33) | CTP + D-Glucose 1-phosphate + H+ <-> CDPglucose + Diphosphate | cytoplasm | 2.7.7.33 | g.3278.peg.1175 | -
alpha,alpha-trehalose-phosphate synthase (UDP-forming) | D-Glucose 6-phosphate + UDPglucose -> H+ + alpha,alpha-Trehalose 6-phosphate + UDP | cytoplasm | 2.4.1.15 | g.3278.peg.2007 | -
trehalose-phosphatase | H2O + alpha,alpha-Trehalose 6-phosphate -> phosphate + Trehalose | cytoplasm | 3.1.3.12 | g.3278.peg.2007 | -
maltose trehalose isomerase | Trehalose <-> Maltose | cytoplasm | 5.4.99.16 | g.3278.peg.2430 or g.3278.peg.2535 | -
Amylomaltase (maltotriose) | Maltose + maltotriose -> D-glucose + Maltotetraose | cytoplasm | 2.4.1.25 | g.3278.peg.2584 | -
Amylomaltase (maltotetraose) | Maltose + Maltotetraose -> D-glucose + maltopentaose | cytoplasm | 2.4.1.25 | g.3278.peg.2584 | -
Amylomaltase (maltopentaose) | Maltose + maltopentaose -> D-glucose + Maltohexaose | cytoplasm | 2.4.1.25 | g.3278.peg.2584 | -
Amylomaltase (maltohexaose) | Maltose + Maltohexaose -> D-glucose + maltoheptaose | cytoplasm | 2.4.1.25 | g.3278.peg.2584 | -
Alpha-Glucosidase | H2O + Maltose -> 2 D-glucose | cytoplasm | 3.2.1.20 | g.3278.peg.1002 or g.3278.peg.2195 or g.3278.peg.2624 | -
maltose O-acetyltransferase | Acetyl-CoA + Maltose <-> Acetyl-maltose + CoA | cytoplasm | 2.3.1.79 | g.3278.peg.1006 or g.3278.peg.1730 | -

Genes: g.3278.peg.2584, g.3278.peg.714, g.3278.peg.2264, g.3278.peg.916, g.3278.peg.196, g.3278.peg.236, g.3278.peg.741, g.3278.peg.1175, g.3278.peg.2260, g.3278.peg.1002, g.3278.peg.2195, g.3278.peg.2624, g.3278.peg.1006, g.3278.peg.1730, g.3278.peg.2430, g.3278.peg.2535, g.3278.peg.2007